KBase model GCF_000014005.1: Fatty acid biosynthesis
Organism: Candidatus Koribacter versatilis Ellin345
29 reactions and 32 genes.
The model file names no subsystems; reactions are grouped by the subsystem or pathway that their identifiers have in BiGG, VMH, KEGG or MetaCyc, so a group may be only a fragment of its pathway.

reaction | equation | compartment | EC | gene rule | PMID
biotin-carboxyl-carrier-protein:carbon-dioxide ligase (ADP-forming) | ATP + H2CO3 + Holo-[carboxylase] <=> ADP + Phosphate + H+ + Carboxybiotin-carboxyl-carrier protein | cytosol | 6.3.4.14 | ACID345_RS00785 and ACID345_RS00695 and ACID345_RS02365 and ACID345_RS16980 | -
Dodecanoyl-[acyl-carrier protein]:malonyl-CoA C-acyltransferase(decarboxylating, oxoacyl- and enoyl-reducing) | NADH + 2 H+ + (2E)-Dodecenoyl-[acp] => NAD + Dodecanoyl-ACP | cytosol | 1.3.1.9, 2.3.1.86 | ACID345_RS16935 | -
dodecanoyl-[acyl-carrier-protein]:malonyl-[acyl-carrier-protein] C-acyltransferase (decarboxylating) | Dodecanoyl-ACP + Malonyl-acyl-carrierprotein- => CO2 + 3-oxotetradecanoyl-acp + ACP | cytosol | 2.3.1.179, 2.3.1.180, 2.3.1.41 | ACID345_RS23450 and ACID345_RS12220 and ACID345_RS10375 | -
(3R)-3-Hydroxytetradecanoyl-[acyl-carrier-protein]:NADP+ oxidoreductase | NADP + HMA <=> NADPH + 3-oxotetradecanoyl-acp | cytosol | 1.1.1.100, 2.3.1.85, 2.3.1.86 | ACID345_RS25500 and ACID345_RS18150 and ACID345_RS07070 and ACID345_RS03735 and ACID345_RS00135 and ACID345_RS01360 and ACID345_RS16815 and ACID345_RS08270 and ACID345_RS12340 and ACID345_RS08245 and ACID345_RS12900 and ACID345_RS01075 and ACID345_RS00630 and ACID345_RS23835 and ACID345_RS04100 and ACID345_RS11675 | -
[Acyl-carrier-protein] acetyltransferase | CoA + H+ + hexadecanoyl-acp <=> Palmitoyl-CoA + ACP | cytosol | - | ACID345_RS23785 | -
Malonyl-CoA:[acyl-carrier-protein] S-malonyltransferase | H+ + Malonyl-CoA + ACP <=> CoA + Malonyl-acyl-carrierprotein- | cytosol | 2.3.1.39, 2.3.1.85, 2.3.1.86 | ACID345_RS23785 | -
butyryl-[acyl-carrier protein]:malonyl-[acyl-carrier-protein] C-acyltransferase (decarboxylating) | Butyryl-ACP + Malonyl-acyl-carrierprotein- => CO2 + 3-Oxohexanoyl-[acp] + ACP | cytosol | 2.3.1.179, 2.3.1.180, 2.3.1.41 | ACID345_RS23450 and ACID345_RS12220 and ACID345_RS10375 | -
(3R)-3-Hydroxyhexanoyl-[acyl-carrier-protein]:NADP+ oxidoreductase | NADP + D-3-Hydroxyhexanoyl-[acp] <=> NADPH + 3-Oxohexanoyl-[acp] | cytosol | 1.1.1.100, 2.3.1.85, 2.3.1.86 | ACID345_RS25500 and ACID345_RS18150 and ACID345_RS00135 and ACID345_RS03735 and ACID345_RS07070 and ACID345_RS01360 and ACID345_RS16815 and ACID345_RS08270 and ACID345_RS01075 and ACID345_RS12900 and ACID345_RS08245 and ACID345_RS12340 and ACID345_RS23835 and ACID345_RS00630 and ACID345_RS04100 and ACID345_RS11675 | -
acetyl-CoA:[acyl-carrier-protein] S-acetyltransferase | Acetyl-CoA + ACP <=> CoA + Acetyl-ACP | cytosol | 2.3.1.179, 2.3.1.180, 2.3.1.38 | ACID345_RS12220 and ACID345_RS10375 and ACID345_RS23450 | -
Acyl-[acyl-carrier-protein]:malonyl-[acyl-carrier-protein] C-acyltransferase (decarboxylating) | Malonyl-acyl-carrierprotein- + Acetyl-ACP => CO2 + Acetoacetyl-ACP + ACP | cytosol | 2.3.1.179, 2.3.1.180, 2.3.1.41 | ACID345_RS23450 and ACID345_RS12220 and ACID345_RS10375 | -
(3R)-3-Hydroxybutanoyl-[acyl-carrier protein]:NADP+ oxidoreductase | NADP + (R)-3-Hydroxybutanoyl-[acyl-carrier protein] <=> NADPH + Acetoacetyl-ACP | cytosol | 1.1.1.100, 2.3.1.85, 2.3.1.86 | ACID345_RS25500 and ACID345_RS18150 and ACID345_RS00135 and ACID345_RS03735 and ACID345_RS07070 and ACID345_RS01360 and ACID345_RS16815 and ACID345_RS08270 and ACID345_RS01075 and ACID345_RS12900 and ACID345_RS12340 and ACID345_RS08245 and ACID345_RS23835 and ACID345_RS00630 and ACID345_RS04100 and ACID345_RS11675 | -
fatty-acyl-ACP synthase (n-C14:0ACP), mitochondrial | H2O + 2 NADP + CO2 + Myristoyl-ACP + ACP => 2 NADPH + 2 H+ + Dodecanoyl-ACP + Malonyl-acyl-carrierprotein- | cytosol | - | - | -
hexanoyl-[acyl-carrier protein]:malonyl-[acyl-carrier-protein] C-acyltransferase (decarboxylating) | H+ + Hexanoyl-ACP + Malonyl-acyl-carrierprotein- => CO2 + 3-oxooctanoyl-acp + ACP | cytosol | 2.3.1.179, 2.3.1.180, 2.3.1.41 | ACID345_RS12220 and ACID345_RS10375 and ACID345_RS23450 | -
(3R)-3-Hydroxyoctanoyl-[acyl-carrier-protein]:NADP+ oxidoreductase | NADP + (R)-3-Hydroxyoctanoyl-[acyl-carrier protein] <=> NADPH + H+ + 3-oxooctanoyl-acp | cytosol | 1.1.1.100, 2.3.1.85, 2.3.1.86 | ACID345_RS25500 and ACID345_RS18150 and ACID345_RS07070 and ACID345_RS00135 and ACID345_RS03735 and ACID345_RS01360 and ACID345_RS16815 and ACID345_RS08270 and ACID345_RS12340 and ACID345_RS08245 and ACID345_RS01075 and ACID345_RS12900 and ACID345_RS23835 and ACID345_RS00630 and ACID345_RS04100 and ACID345_RS11675 | -
Decanoyl-[acyl-carrier protein]:malonyl-[acyl-carrier-protein] C-acyltransferase (decarboxylating) | Decanoyl-ACP + Malonyl-acyl-carrierprotein- => CO2 + 3-oxododecanoyl-acp + ACP | cytosol | 2.3.1.179, 2.3.1.180, 2.3.1.41 | ACID345_RS12220 and ACID345_RS10375 and ACID345_RS23450 | -
(3R)-3-Hydroxydodecanoyl-[acyl-carrier-protein]:NADP+ oxidoreductase | NADP + D-3-Hydroxydodecanoyl-[acp] <=> NADPH + 3-oxododecanoyl-acp | cytosol | 1.1.1.100, 2.3.1.85, 2.3.1.86 | ACID345_RS25500 and ACID345_RS18150 and ACID345_RS00135 and ACID345_RS03735 and ACID345_RS07070 and ACID345_RS01360 and ACID345_RS16815 and ACID345_RS08270 and ACID345_RS01075 and ACID345_RS12900 and ACID345_RS08245 and ACID345_RS12340 and ACID345_RS00630 and ACID345_RS23835 and ACID345_RS04100 and ACID345_RS11675 | -
Tetradecanoyl-[acyl-carrier protein]:malonyl-[acyl-carrier-protein] C-acyltransferase (decarboxylating) | Myristoyl-ACP + Malonyl-acyl-carrierprotein- => CO2 + 3-oxohexadecanoyl-acp + ACP | cytosol | 2.3.1.179, 2.3.1.180, 2.3.1.41 | ACID345_RS23450 and ACID345_RS12220 and ACID345_RS10375 | -
(3R)-3-Hydroxypalmitoyl-[acyl-carrier-protein]:NADP+ oxidoreductase | NADP + R-3-hydroxypalmitoyl-acyl-carrierprotein- <=> NADPH + 3-oxohexadecanoyl-acp | cytosol | 1.1.1.100, 2.3.1.85, 2.3.1.86 | ACID345_RS25500 and ACID345_RS18150 and ACID345_RS00135 and ACID345_RS03735 and ACID345_RS07070 and ACID345_RS01360 and ACID345_RS16815 and ACID345_RS08270 and ACID345_RS01075 and ACID345_RS12900 and ACID345_RS12340 and ACID345_RS08245 and ACID345_RS00630 and ACID345_RS23835 and ACID345_RS04100 and ACID345_RS11675 | -
Octanoyl-[acyl-carrier protein]:malonyl-[acyl-carrier-protein] C-acyltransferase (decarboxylating) | Octanoyl-ACP + Malonyl-acyl-carrierprotein- => CO2 + 3-oxodecanoyl-acp + ACP | cytosol | 2.3.1.179, 2.3.1.180, 2.3.1.41 | ACID345_RS12220 and ACID345_RS10375 and ACID345_RS23450 | -
(3R)-3-Hydroxydecanoyl-[acyl-carrier-protein]:NADP+ oxidoreductase | NADP + (R)-3-Hydroxydecanoyl-[acyl-carrier protein] <=> NADPH + H+ + 3-oxodecanoyl-acp | cytosol | 1.1.1.100, 2.3.1.85, 2.3.1.86 | ACID345_RS25500 and ACID345_RS18150 and ACID345_RS07070 and ACID345_RS03735 and ACID345_RS00135 and ACID345_RS01360 and ACID345_RS16815 and ACID345_RS08270 and ACID345_RS12340 and ACID345_RS08245 and ACID345_RS12900 and ACID345_RS01075 and ACID345_RS00630 and ACID345_RS23835 and ACID345_RS04100 and ACID345_RS11675 | -
Decanoyl-[acyl-carrier protein]:malonyl-CoA C-acyltransferase(decarboxylating, oxoacyl- and enoyl-reducing) | NADH + 2 H+ + (2E)-Decenoyl-[acp] => NAD + Decanoyl-ACP | cytosol | 1.3.1.9, 2.3.1.86 | ACID345_RS16935 | -
Butyryl-[acyl-carrier protein]:malonyl-CoA C-acyltransferase(decarboxylating, oxoacyl- and enoyl-reducing) | NADH + 2 H+ + But-2-enoyl-[acyl-carrier protein] => NAD + Butyryl-ACP | cytosol | 1.3.1.9, 2.3.1.86 | ACID345_RS16935 | -
rxn07579 | NADH + H+ + (2E)-Octadecenoyl-[acp] <=> NAD + Stearoyl-[acyl-carrier protein] | cytosol | 1.3.1.-, 1.3.1.9 | ACID345_RS16935 | -
fatty-acid--CoA ligase (hexadecenoate), peroxisomal | ATP + CoA + hexadecenoate => PPi + AMP + Hexadecenoyl-CoA | cytosol | - | ACID345_RS14735 and ACID345_RS21035 and ACID345_RS03775 and ACID345_RS03420 and ACID345_RS25225 and ACID345_RS10710 and ACID345_RS15310 | -
Octanoyl-[acyl-carrier protein]:malonyl-CoA C-acyltransferase(decarboxylating, oxoacyl- and enoyl-reducing) | NADH + H+ + (2E)-Octenoyl-[acp] => NAD + Octanoyl-ACP | cytosol | 1.3.1.9, 2.3.1.86 | ACID345_RS16935 | -
Palmitate:CoA ligase (AMP-forming) | ATP + CoA + Palmitate => PPi + AMP + H+ + Palmitoyl-CoA | cytosol | 6.2.1.3 | ACID345_RS14735 and ACID345_RS21035 and ACID345_RS03775 and ACID345_RS03420 and ACID345_RS25225 and ACID345_RS10710 and ACID345_RS15310 | -
Hexadecanoyl-[acyl-carrier protein]:malonyl-CoA C-acyltransferase(decarboxylating, oxoacyl- and enoyl-reducing) | NADH + H+ + (2E)-Hexadecenoyl-[acp] => NAD + hexadecanoyl-acp | cytosol | 1.3.1.9, 2.3.1.86 | ACID345_RS16935 | -
Tetradecanoyl-[acyl-carrier protein]:malonyl-CoA C-acyltransferase(decarboxylating, oxoacyl- and enoyl-reducing) | NADH + 2 H+ + (2E)-Tetradecenoyl-[acp] => NAD + Myristoyl-ACP | cytosol | 1.3.1.9, 2.3.1.86 | ACID345_RS16935 | -
Hexanoyl-[acyl-carrier protein]:malonyl-CoA C-acyltransferase(decarboxylating, oxoacyl- and enoyl-reducing) | NADH + H+ + (2E)-Hexenoyl-[acp] => NAD + Hexanoyl-ACP | cytosol | 1.3.1.9, 2.3.1.86 | ACID345_RS16935 | -